# Biosynthesis of various plant secondary metabolites - Sagittula sp. MA-2
KEGG pathway sagz00999
Organism: Sagittula sp. MA-2 (Prokaryotes > Bacteria > Alphaproteobacteria > Sagittula)
Genes are placed on KEGG's reference pathway by orthology. The organism may not use every step.
Class: Metabolism > Biosynthesis of other secondary metabolites

Reactions:
  L-Methionine => S-Adenosyl-L-methionine. Orthophosphate + Diphosphate + S-Adenosyl-L-methionine <=> ATP + L-Methionine + H2O (R00177, EC 2.5.1.6). Catalysed by S-adenosylmethionine synthetase: metK (QNI11_01565).
  cis-beta-D-Glucosyl-2-hydroxycinnamate => cis-2-Hydroxycinnamate. cis-beta-D-Glucosyl-2-hydroxycinnamate + H2O <=> cis-2-Hydroxycinnamate + D-Glucose (R04998, EC 3.2.1.21). Catalysed by beta-glucosidase: QNI11_08465.
  3-Dehydroshikimate => 3,5-Dehydroshikimate. 3-Dehydroshikimate + NADP+ <=> 3,5-Dehydroshikimate + NADPH + H+ (R12885, EC 1.1.1.25). Catalysed by shikimate dehydrogenase: QNI11_21375.
